Pathway: ABC transporters - Litorilituus sediminis
KEGG pathway lsd02010
Organism: Litorilituus sediminis (Prokaryotes > Bacteria > other Gammaproteobacteria > Litorilituus)
Derived from the reference map by orthology, which does not show that the pathway is active here.
Only part of this genome's gene assignments is listed here.
Class: Environmental Information Processing > Membrane transport

Interactions and regulation (reference wiring, genes placed by orthology):
  Key: -> activation, -| inhibition, => induced expression, =| repressed expression, --- binding, -+- dissociation, ..> indirect effect, -/- lost interaction, ... state change.
  Orthophosphate is linked to the complex of EMK97_18005 [pstB] + pstA + EMK97_17995 [pstC] + EMK97_14475 [pstS] (relation type not given)
  Sodium cation is linked to EMK97_07525 [natA] (relation type not given)
  Fe3+ is linked to the complex of EMK97_07205 [afuC] + EMK97_07215 [afuA] (relation type not given)
  Molybdate is linked to the complex of modF + modC + modB + modA (relation type not given)
  Lipoprotein is linked to lolD (relation type not given)
  Lipopolysaccharide is linked to the complex of lptB + lptG + lptF (relation type not given)
  Heme is linked to the complex of ccmA + ccmB (relation type not given)
  Phospholipid is linked to the complex of mlaF + mlaE + EMK97_10705 [mlaC] + mlaD (relation type not given)

Genes:
  EMK97_07205: ABC transporter ATP-binding protein [K02010; EC 7.2.2.7]
  EMK97_07215: extracellular solute-binding protein [K02012]
  modC (EMK97_07275): molybdenum ABC transporter ATP-binding protein [K02017; EC 7.3.2.5]
  modB (EMK97_07280): molybdate transport system permease protein [K02018]
  modA (EMK97_07285): molybdate transport system substrate-binding protein [K02020]
  EMK97_18005: phosphate ABC transporter ATP-binding protein [K02036; EC 7.3.2.1]
  EMK97_17995: ABC transporter permease subunit [K02037]
  pstA (EMK97_18000): phosphate transport system permease protein [K02038]
  EMK97_14475: cell envelope biogenesis protein OmpA [K02040]
  mlaF (EMK97_13325): phospholipid/cholesterol/gamma-HCH transport system ATP-binding protein [K02065]
  mlaE (EMK97_13330): phospholipid/cholesterol/gamma-HCH transport system permease protein [K02066]
  mlaD (EMK97_13335): phospholipid/cholesterol/gamma-HCH transport system substrate-binding protein [K02067]
  ccmA (EMK97_07100): cytochrome c biogenesis heme-transporting ATPase CcmA [K02193; EC 7.6.2.5]
  ccmB (EMK97_07105): heme exporter protein B [K02194]
  ccmD (EMK97_07115): heme exporter protein D [K02196]
  modF (EMK97_16835): molybdate transport system ATP-binding protein [K05776]
  lptB (EMK97_13295): LPS export ABC transporter ATP-binding protein [K06861; EC 7.5.2.5]
  lptF (EMK97_07445): lipopolysaccharide export system permease protein [K07091]
  EMK97_10705: ABC transporter substrate-binding protein [K07323]
  EMK97_07525: ATP-binding cassette domain-containing protein [K09697; EC 7.2.2.4]
  lolD (EMK97_04695): lipoprotein-releasing system ATP-binding protein [K09810; EC 7.6.2.-]
  ftsX (EMK97_11185): cell division transport system permease protein [K09811]
  ftsE (EMK97_11190): cell division transport system ATP-binding protein [K09812]
  msbA (EMK97_00405): lipid A export permease/ATP-binding protein MsbA [K11085; EC 7.5.2.6]
  msbA (EMK97_12060): lipid A export permease/ATP-binding protein MsbA [K11085; EC 7.5.2.6]
  lptG (EMK97_07440): lipopolysaccharide export system permease protein [K11720]
  EMK97_15620: type I secretion system permease\/ATPase [K12541]
  EMK97_09980: ABC transporter permease [K19341]
  EMK97_01265: ABC transporter ATP-binding protein/permease [K24821]
